Fatty acid biosynthesis in Facklamia hominis CCUG 36813

Class: Lipid metabolism. Proteins placed by automatic annotation (unreviewed entries).

Other members. Genes: acpP (HMPREF9706_00176, K1M1F7)
